Tricarboxylic acid cycle in Dechloromonas denitrificans

Class: Carbohydrate metabolism. Proteins placed by automatic annotation (unreviewed entries).

Sub-pathway: isocitrate from oxaloacetate
Step 1 of 2: citrate synthase (unknown stereospecificity) (EC 2.3.3.16); citrate (Si)-synthase (EC 2.3.3.1). Genes: gltA (AT959_08790, A0A133XIP2)
  oxaloacetate + acetyl-CoA + H2O = citrate + CoA + H(+) [RHEA:16845]
Step 2 of 2: aconitate hydratase (EC 4.2.1.3); 2-methylisocitrate dehydratase (EC 4.2.1.99). Genes: AT959_02335 (A0A133XNU8)
  citrate = D-threo-isocitrate [RHEA:10336]
  (2S,3R)-3-hydroxybutane-1,2,3-tricarboxylate = 2-methyl-cis-aconitate + H2O [RHEA:17941]

Sub-pathway: succinate from succinyl-CoA (ligase route)
Step 1 of 1: succinate--CoA ligase (ADP-forming) (EC 6.2.1.5); succinate--CoA ligase (GDP-forming) (EC 6.2.1.4). Genes: sucC (AT959_07210, A0A133XKH0), sucD (AT959_07215, A0A133XKH1)
  succinate + ATP + CoA = succinyl-CoA + ADP + phosphate [RHEA:17661]
  GTP + succinate + CoA = succinyl-CoA + GDP + phosphate [RHEA:22120]

Sub-pathway: fumarate from succinate (eukaryal route)
Step 1 of 1: succinate dehydrogenase (EC 1.3.5.1). Genes: AT959_08805 (A0A133XIU8)
  a quinone + succinate = fumarate + a quinol [RHEA:40523]

Sub-pathway: (S)-malate from fumarate
Step 1 of 1: fumarate hydratase (EC 4.2.1.2). Genes: fumC (AT959_18075, A0A133XFV9)
  (S)-malate = fumarate + H2O [RHEA:12460]

Not placed at a step:
Other members. Genes: AT959_08810 (A0A133XIP6)
